MapMan bin: Cell wall organisation > hemicellulose > xyloglucan
Species: Olea europaea
Database: MapMan bin assignment (PLAZA 5.0)
Identifier: 21.2.1
Parent bin: Cell wall organisation > hemicellulose
Child terms with annotated genes: Cell wall organisation > hemicellulose > xyloglucan > biosynthesis (20); Cell wall organisation > hemicellulose > xyloglucan > modification and degradation (17)

Cell wall organisation > hemicellulose > xyloglucan > biosynthesis (20):
- Oeu006382.1
- Oeu006384.1
- Oeu011603.1
- Oeu011604.1
- Oeu013271.1
- Oeu019882.1
- Oeu022013.1
- Oeu023256.2
- Oeu027726.1
- Oeu030164.1
- Oeu033554.2
- Oeu035888.2
- Oeu039219.2
- Oeu047004.1
- Oeu047276.1
- Oeu051393.1
- Oeu052084.1
- Oeu052456.1
- Oeu062372.2
- Oeu064649.2

Cell wall organisation > hemicellulose > xyloglucan > modification and degradation (17):
- Oeu005030.1
- Oeu007314.1
- Oeu012525.1
- Oeu013759.1
- Oeu018357.1
- Oeu029532.2
- Oeu029887.1
- Oeu035418.1
- Oeu039273.1
- Oeu039702.1
- Oeu041486.1
- Oeu043865.1
- Oeu045801.1
- Oeu052705.1
- Oeu059771.1
- Oeu059772.1
- Oeu063693.1
